Pentose and glucuronate interconversions - Isorropodon fossajaponicum endosymbiont
KEGG pathway ifo00040
Organism: Isorropodon fossajaponicum endosymbiont (Prokaryotes > Bacteria > other Gammaproteobacteria > unclassified Gammaproteobacteria)
Derived from the reference map by orthology, which does not show that the pathway is active here.
Class: Metabolism > Carbohydrate metabolism

Reactions:
* D-Glucose 1-phosphate => UDP-glucose. UTP + D-Glucose 1-phosphate <=> Diphosphate + UDP-glucose (R00289, EC 2.7.7.9). Catalysed by UTP--glucose-1-phosphate uridylyltransferase: galU (CVFO_0706).
* D-Ribulose 5-phosphate <=> D-Xylulose 5-phosphate (R01529, EC 5.1.3.1). Catalysed by ribulose-phosphate 3-epimerase: rpe (CVFO_1504).
